# Proteasome - Aquihabitans sp. G128
KEGG pathway aqz03050
Organism: Aquihabitans sp. G128 (Prokaryotes > Bacteria > Actinomycetota > Aquihabitans)
Projected from a reference pathway through KEGG orthologs, so not all of it need apply to this organism.
Class: Genetic Information Processing > Folding, sorting and degradation

Genes
arc (KSP35_04305): proteasome ATPase [K13527]
prcA (KSP35_04285): proteasome subunit alpha [K03432; EC 3.4.25.1]
prcB (KSP35_04290): proteasome subunit beta [K03433; EC 3.4.25.1]
